EMBL GEMs Piscicoccus intestinalis NBRC 104926: Methylglyoxal Metabolism
Organism: Piscicoccus intestinalis NBRC 104926
3 reactions and 5 genes.
The model file names no subsystems; reactions are grouped by the subsystem or pathway that their identifiers have in BiGG, VMH, KEGG or MetaCyc, so a group may be only a fragment of its pathway.

1. Hydroxyacylglutathione hydrolase (GLYOX), EC 3.1.2.6
   H2O + (R)-S-Lactoylglutathione => Reduced glutathione + H+ + D-Lactate  (cytosol)
   Genes: WP_084343599.1

2. Methylglyoxal synthase (MGSA), EC 4.2.3.3
   Dihydroxyacetone phosphate => Methylglyoxal + Phosphate  (cytosol)
   Genes: WP_084343498.1 (can also be spontaneous)

3. Aldose reductase (methylglyoxal) (ALR2), EC 1.1.1.-
   H+ + Methylglyoxal + NADPH => Acetol + NADP+  (cytosol)
   Genes: WP_068425216.1 or WP_068431525.1 or WP_084343205.1